Glycine cleavage in Homoserinibacter YIM 151385

Genome GCF_027912415.1 (Actinomycetota); 5 of 5 orthologous groups present.

- GcvP1, Glycine cleavage system protein P (pyridoxal-binding), N-terminal domain (COG0403; EC 1.4.4.2): OF852_RS00580 (WP_271119876.1, 951 aa)
  N(6)-[(R)-lipoyl]-L-lysyl-[glycine-cleavage complex H protein] + glycine + H(+) = N(6)-[(R)-S(8)-aminomethyldihydrolipoyl]-L-lysyl-[glycine-cleavage complex H protein] + CO2
- GcvP2, Glycine cleavage system protein P (pyridoxal-binding), C-terminal domain (COG1003; EC 1.4.4.2): OF852_RS00580 (WP_271119876.1, 951 aa)
  N(6)-[(R)-lipoyl]-L-lysyl-[glycine-cleavage complex H protein] + glycine + H(+) = N(6)-[(R)-S(8)-aminomethyldihydrolipoyl]-L-lysyl-[glycine-cleavage complex H protein] + CO2
- GcvT, Glycine cleavage system protein T (aminomethyltransferase) (COG0404; EC 2.1.2.10): OF852_RS00570 (WP_271119874.1, 380 aa)
  N(6)-[(R)-S(8)-aminomethyldihydrolipoyl]-L-lysyl-[protein] + (6S)-5,6,7,8-tetrahydrofolate = N(6)-[(R)-dihydrolipoyl]-L-lysyl-[protein] + (6R)-5,10-methylene-5,6,7,8-tetrahydrofolate + NH4(+)
- GcvH, Glycine cleavage system protein H (lipoate-binding) (COG0509): OF852_RS00575 (WP_271119875.1, 123 aa)
- Lpd, Dihydrolipoyl dehydrogenase (COG1249; EC 1.8.1.4): OF852_RS01365 (WP_271120024.1, 476 aa), OF852_RS02565 (WP_271120249.1, 457 aa), OF852_RS07620 (WP_271118578.1, 478 aa)
  N(6)-[(R)-dihydrolipoyl]-L-lysyl-[protein] + NAD(+) = N(6)-[(R)-lipoyl]-L-lysyl-[protein] + NADH + H(+)
